EMBL GEMs Loktanella soesokkakensis CECT 8367: Arginine and proline metabolism
Organism: Loktanella soesokkakensis CECT 8367
41 reactions and 28 genes.
The model file names no subsystems; reactions are grouped by the subsystem or pathway that their identifiers have in BiGG, VMH, KEGG or MetaCyc, so a group may be only a fragment of its pathway.

1. Acetylornithine deacetylase (ACODA), EC 3.5.1.16
   N2-Acetyl-L-ornithine + H2O -> Acetate + Ornithine  (cytosol)
   Genes: WP_085895898.1

2. Ornithine carbamoyltransferase (OCBT), EC 2.1.3.3
   Carbamoyl phosphate + Ornithine <-> L-Citrulline + H+ + Phosphate  (cytosol)
   Genes: argF [WP_085895598_1]

3. Argininosuccinate synthase (ARGSS), EC 6.3.4.5
   L-Aspartate + ATP + L-Citrulline -> AMP + N(omega)-(L-Arginino)succinate + H+ + Diphosphate  (cytosol)
   Genes: CLV79_RS01030 [WP_085895222_1]

4. Argininosuccinate lyase (ARGSL), EC 4.3.2.1
   N(omega)-(L-Arginino)succinate <-> L-Arginine + Fumarate  (cytosol)
   Genes: argH [WP_085896212_1]

5. Arginine decarboxylase (ARGDC), EC 4.1.1.19
   L-Arginine + H+ -> Agmatine + CO2  (cytosol)

6. Agmatinase (AGMT), EC 3.5.3.11
   Agmatine + H2O -> Putrescine + Urea  (cytosol)
   Genes: speB [WP_085896420_1]

7. Putrescine Transaminase (PTRCTA), EC 2.6.1.82
   2-Oxoglutarate + Putrescine -> 4-Aminobutanal + L-Glutamate  (cytosol)

8. Aminobutyraldehyde dehydrogenase (ABUTD), EC 1.2.1.3
   4-Aminobutanal + H2O + NAD+ -> 4-Aminobutanoate + 2 H+ + NADH  (cytosol)
   Genes: CLV79_RS12550 [WP_085897169_1]

9. 4-aminobutyrate transaminase (ABTA), EC 2.6.1.19
   4-Aminobutanoate + 2-Oxoglutarate -> L-Glutamate + Succinic semialdehyde  (cytosol)
   Genes: CLV79_RS03430 [WP_085895596_1]

10. N-acetylglutamate synthase (ACGS), EC 2.3.1.1
   Acetyl-CoA + L-Glutamate -> N-Acetyl-L-glutamate + CoA + H+  (cytosol)
   Genes: argJ [WP_085895264_1]

11. Acetylglutamate kinase (ACGK), EC 2.7.2.8
   N-Acetyl-L-glutamate + ATP -> N-Acetyl-L-glutamyl 5-phosphate + ADP  (cytosol)
   Genes: argB [WP_085894952_1]

12. N-acetyl-g-glutamyl-phosphate reductase (AGPR), EC 1.2.1.38
   N-Acetyl-L-glutamate 5-semialdehyde + NADP+ + Phosphate <-> N-Acetyl-L-glutamyl 5-phosphate + H+ + NADPH  (cytosol)

13. Acetylornithine transaminase (ACOTA), EC 2.6.1.11
   N2-Acetyl-L-ornithine + 2-Oxoglutarate <-> N-Acetyl-L-glutamate 5-semialdehyde + L-Glutamate  (cytosol)
   Genes: CLV79_RS03430 [WP_085895596_1]

14. N-acetylornithine deacetylase (NACODA)
   N-Acetyl-L-glutamate 5-semialdehyde + H2O -> Acetate + L-Glutamate 5-semialdehyde  (cytosol)
   Genes: WP_085895898.1

15. L-glutamate 5-semialdehyde dehydratase (spontaneous) (G5SADs)
   L-Glutamate 5-semialdehyde -> 1-Pyrroline-5-carboxylate + H+ + H2O  (cytosol)
   Genes: none (spontaneous)

16. 1-pyrroline-5-carboxylate dehydrogenase (P5CD), EC 1.5.1.12
   1-Pyrroline-5-carboxylate + 2 H2O + NAD+ -> L-Glutamate + H+ + NADH  (cytosol)
   Genes: putA [WP_085897144_1]

17. Glutamate 5-kinase (GLU5K), EC 2.7.2.11
   ATP + L-Glutamate -> ADP + L-Glutamate 5-phosphate  (cytosol)
   Genes: proB [WP_085896696_1]

18. Glutamate-5-semialdehyde dehydrogenase (G5SD), EC 1.2.1.41
   L-Glutamate 5-phosphate + H+ + NADPH -> L-Glutamate 5-semialdehyde + NADP+ + Phosphate  (cytosol)
   Genes: CLV79_RS09760 [WP_085896695_1]

19. Glutamate 5 semialdehyde dehydrogenase (G5SD2), EC 1.2.1.41
   L-Glutamate 5-phosphate + H+ + NADH -> L-Glutamate 5-semialdehyde + NAD+ + Phosphate  (cytosol)
   Genes: CLV79_RS09760 [WP_085896695_1]

20. Pyrroline-5-carboxylate reductase (P5CR), EC 1.5.1.2
   1-Pyrroline-5-carboxylate + 2 H+ + NADPH -> NADP+ + L-Proline  (cytosol)
   Genes: proC [WP_085895563_1]

21. Proline dehydrogenase (PROD2), EC 1.5.99.8
   FAD + L-Proline -> 1-Pyrroline-5-carboxylate + FADH2 + H+  (cytosol)
   Genes: putA [WP_085897144_1]

22. Pyrroline-5-carboxylate reductase(nadh) (P5CRx), EC 1.5.99.8
   1-Pyrroline-5-carboxylate + 2 H+ + NADH -> NAD+ + L-Proline  (cytosol)
   Genes: proC [WP_085895563_1]

23. Gamma-hydroxybutyrate dehydrogenase (NADH) (GHBDHx), EC 1.1.1.61
   H+ + NADH + Succinic semialdehyde <-> Gamma-hydroxybutyrate + NAD+  (cytosol)
   Genes: CLV79_RS11005 [WP_085896992_1]

24. Succinate-semialdehyde dehydrogenase (NAD) (SSALx), EC 1.2.1.24
   H2O + NAD+ + Succinic semialdehyde -> 2 H+ + NADH + Succinate  (cytosol)
   Genes: CLV79_RS11810 [WP_085896779_1]

25. Succinate-semialdehyde dehydrogenase (NADP) (SSALy), EC 1.2.1.79
   H2O + NADP+ + Succinic semialdehyde -> 2 H+ + NADPH + Succinate  (cytosol)
   Genes: CLV79_RS02210 [WP_085895010_1] or CLV79_RS11810 [WP_085896779_1]

26. L Arginine pyruvate transaminase (ARUH), EC 2.6.1.84
   L-Arginine + Pyruvate <-> L-Alanine + 2-Oxoarginine  (cytosol)
   Genes: CLV79_RS13455 [WP_085897508_1]

27. Oxoarginine decarboxylase (OARGDC), EC 4.1.1.75
   H+ + 2-Oxoarginine -> CO2 + 4-Guanidinobutanal  (cytosol)
   Genes: CLV79_RS06060 [WP_085894574_1]

28. 4 Guanidinobutanoate (GDBTALDH), EC 1.2.1.54
   H2O + NAD+ + 4-Guanidinobutanal -> 2 H+ + NADH + 4 Guanidinobutanoate  (cytosol)

29. 4-Guanidinobutanoate amidinohydrolase (GUDBUTNAH), EC 3.5.3.7
   H2O + 4 Guanidinobutanoate -> 4-Aminobutanoate + Urea  (cytosol)

30. Arginine succinyltransferase (AST), EC 2.3.1.109
   L-Arginine + Succinyl-CoA -> CoA + H+ + N2-Succinyl-L-arginine  (cytosol)

31. Succinylarginine dihydrolase (SADH), EC 3.5.3.23
   2 H+ + 2 H2O + N2-Succinyl-L-arginine -> CO2 + 2 Ammonium + N2-Succinyl-L-ornithine  (cytosol)
   Genes: CLV79_RS03430 [WP_085895596_1]

32. Succinylornithine transaminase (SOTA), EC 2.6.1.81
   2-Oxoglutarate + N2-Succinyl-L-ornithine -> L-Glutamate + N2-Succinyl-L-glutamate 5-semialdehyde  (cytosol)
   Genes: CLV79_RS03430 [WP_085895596_1]

33. Succinylglutamic semialdehyde dehydrogenase (SGSAD), EC 1.2.1.71
   H2O + NAD+ + N2-Succinyl-L-glutamate 5-semialdehyde -> 2 H+ + NADH + N2-Succinyl-L-glutamate  (cytosol)
   Genes: CLV79_RS08740 [WP_085896482_1]

34. Succinylglutamate desuccinylase (SGDS), EC 3.5.1.96
   H2O + N2-Succinyl-L-glutamate -> L-Glutamate + Succinate  (cytosol)

35. Ornithine cyclodeaminase (ORNCD), EC 4.3.1.12
   Ornithine -> Ammonium + L-Proline  (cytosol)
   Genes: CLV79_RS01855 [WP_085895074_1] or ocd [WP_085897557_1]

36. Ornithine Decarboxylase (ORNDC), EC 4.1.1.17
   H+ + Ornithine -> CO2 + Putrescine  (cytosol)
   Genes: CLV79_RS18035 [WP_085894760_1]

37. Ornithine transaminase (ORNTA), EC 2.6.1.13
   2-Oxoglutarate + Ornithine -> L-Glutamate + L-Glutamate 5-semialdehyde  (cytosol)
   Genes: CLV79_RS03430 [WP_085895596_1]

38. Aminopeptidase (pro-gly) (AMPTASEPG)
   H2O + L-Prolinylglycine -> Glycine + L-Proline  (cytosol)
   Genes: pepN [WP_085894745_1] or CLV79_RS01795 [WP_085895085_1] or CLV79_RS14030 [WP_085897259_1]

39. Carbamoyl-phosphate synthase (glutamine-hydrolysing) (CBPS), EC 6.3.5.5
   2 ATP + L-Glutamine + H2O + Bicarbonate -> 2 ADP + Carbamoyl phosphate + L-Glutamate + 2 H+ + Phosphate  (cytosol)
   Genes: carA [WP_085894594_1] or carB [WP_085895568_1] or (carA [WP_085894594_1] and carB [WP_085895568_1])

40. Glutathionylspermidine amidase (GSPMDA), EC 3.5.1.-, 3.5.1.78
   Glutathionylspermidine + H2O -> Reduced glutathione + Spermidine  (cytosol)
   Genes: CLV79_RS10105 [WP_085896632_1]

41. Glutathionylspermidine synthetase (GSPMDS), EC 6.3.1.8, 6.3.1.9
   ATP + Reduced glutathione + Spermidine -> ADP + Glutathionylspermidine + H+ + Phosphate  (cytosol)
   Genes: CLV79_RS10105 [WP_085896632_1]